Gemmobacter-aquarius (paromita98/RECONSTRUCTION-OF-GENOME-SCALE-METABOLIC-MODEL): UDP-alpha-D-glucose biosynthesis I
Organism: Paragemmobacter aquarius
6 reactions and 4 genes.

- UTP + Glucose-1-phosphate <=> PPi + UDP-glucose in the cytosol. UTP:alpha-D-glucose-1-phosphate uridylyltransferase (EC 2.7.7.64, 2.7.7.9), encoded by NZ_CP028918_1_3485921_3486742 or NZ_CP028919_1_185629_184799.
- Glucose-1-phosphate <=> D-glucose-6-phosphate in the cytosol. alpha-D-Glucose 1-phosphate 1,6-phosphomutase (EC 5.4.2.2, 2.7.5.1), encoded by NZ_CP028918_1_1845861_1844242.
- Ribose 1-phosphate <=> ribose-5-phosphate in the cytosol. D-Ribose 1,5-phosphomutase (EC 5.4.2.2, 2.7.5.1), encoded by NZ_CP028918_1_1845861_1844242 or NZ_CP028918_1_2767470_2766277.
- alpha-D-Hexose 1-phosphate <=> alpha-D-Hexose 6-phosphate in the cytosol. alpha-D-Hexose 1-phosphate 1,6-phosphomutase (EC 5.4.2.2, 2.7.5.1), encoded by NZ_CP028918_1_1845861_1844242.
- Glucose-1-phosphate <=> beta-D-Glucose 6-phosphate in the cytosol. alpha-D-glucose 1,6-phosphomutase (EC 5.4.2.2, 2.7.5.1), encoded by NZ_CP028918_1_1845861_1844242.
- Ribose 1-phosphate <=> alpha-D-Ribose 5-phosphate in the cytosol. D-Ribose 1,5-phosphomutase (EC 5.4.2.2, 2.7.5.1), encoded by NZ_CP028918_1_1845861_1844242 or NZ_CP028918_1_2767470_2766277.